Organism: Punica granatum
Source: MapMan bin assignment (PLAZA 5.0)

Genes assigned to this bin (1):
- PGR142G3070

MapMan bin: RNA biosynthesis > transcriptional regulation > transcription factor (S1Fa)
Identifier: 15.5.31
Parent bin: RNA biosynthesis > transcriptional regulation
